superpathway of polyamine biosynthesis

Organism: Oryza barthii
Source: ObarthiiCyc enzyme list, placed on PMN pathways by enzyme name (computationally predicted pathway/genome database)

Reaction steps:
1. H2O + agmatine => ammonium + N-carbamoylputrescine (EC 3.5.3.12; AGMATINE-DEIMINASE-RXN)
   enzyme: agmatine deaminase, encoded by OBART10G03780
2. 2 H+ + N-carbamoylputrescine + H2O => putrescine + CO2 + ammonium (EC 3.5.1.53; N-CARBAMOYLPUTRESCINE-AMIDASE-RXN)
   enzyme: N-carbamoylputrescine amidohydrolase, encoded by OBART02G19210
[spermidine biosynthesis I]
3. S-adenosyl-L-methionine + H+ => S-adenosyl 3-(methylsulfanyl)propylamine + CO2 (EC 4.1.1.50; SAMDECARB-RXN)
   enzyme: S-adenosylmethionine decarboxylase, encoded by OBART05G02820, OBART09G10150, OBART09G10750, OBART05G07680, OBART04G17500, OBART02G23770
4. putrescine + S-adenosyl 3-(methylsulfanyl)propylamine => H+ + spermidine + S-methyl-5'-thioadenosine (EC 2.5.1.16; SPERMIDINESYN-RXN)
   enzyme: spermidine synthase, encoded by OBART07G11230, OBART02G10970
[spermine biosynthesis]
5. spermidine + S-adenosyl 3-(methylsulfanyl)propylamine => H+ + spermine + S-methyl-5'-thioadenosine (EC 2.5.1.22; SPERMINE-SYNTHASE-RXN)
   enzyme: spermine synthase, encoded by OBART02G10970, OBART06G17050
   follows step 3

Genes (11): OBART10G03780, OBART02G19210, OBART05G02820, OBART09G10150, OBART09G10750, OBART05G07680, OBART04G17500, OBART02G23770, OBART07G11230, OBART02G10970, OBART06G17050

Identifier: PWYQT-94
Pathway class: Amide, Amidine, Amine, and Polyamine Biosynthesis
Sub-pathways: spermine biosynthesis; spermidine biosynthesis I
Linked pathways: L-arginine -> urea cycle -> L-arginine biosynthesis II (acetyl cycle)
Evidence in the reference record: computational

Summary (from the reference record of this pathway):
General Information: The polyamines (the most common of which are putrescine, spermidine and spermine) are a group of positively charged organic polycations that are involved in many biological processes, including binding to nucleic acids, stabilizing membranes, and stimulating several enzymes. In plants, polyamines have been involved in senescence and morphogenesis [PMID 11537482]. Their specific molecular functions in vivo are however not yet fully understood. putrescine and spermidine are found in all life forms, and spermine is found mostly in eukaryotes. putrescine is formed from L-arginine by arginine decarboxylase (ADC) (this pathway or, putatively, via putrescine biosynthesis I). [Note: putrescine can also be formed directly from L-ornithine by ornithine decarboxylase (ODC; EC 4.1.1.7). However, it has been shown in the literature that Arabidopsis thaliana most likely lacks enzymes catalyzing reaction EC 4.1.1.17 [PMID 11576438] (but is present in other plant species).] There are two flavors of the ADC pathway. In both cases L-arginine is first converted to agmatine by a biosynthetic arginine decarboxylase. However, in enterobacteria and mycobacteria agmatine is converted directly to putrescine by the enzyme agmatinase (this pathway), while in higher plants, Pseudomonas spp., Aeromonas spp., and lactic bacteria, agmatine is first hydrolyzed by agmatine deiminase into N-carbamoylputrescine and ammonia, and putrescine is formed by removal of the ureido group from N-carbamoylputrescine by the enzyme N-carbamoylputrescine amidohydrolase (this pathway). spermidine and spermine are formed by the addition of a propylamine moiety to putrescine and spermidine, catalyzed by aminopropyltransferases termed spermidine and spermine synthase, respectively. The propylamine group is transferred from S-adenosyl 3-(methylthio)propylamine, which is produced by the action of the pyruvoyl-containing enzyme adenosylmethionine decarboxylase. The other product of the aminopropyltransferase reaction is S-methyl-5'-thioadenosine (MTA), which is recycled back to L-methionine. Although, in Arabidopsis, several enzyme have been predicted to have agmanitase activity, allowing the direct conversion of agmatine into putrescine, their activity remains to be confirmed.
